Organism: Propioniferax innocua. Proteins placed by automatic annotation (unreviewed entries).

Sub-pathway: (S)-malate from fumarate
Step 1 of 1: fumarate hydratase (EC 4.2.1.2). Genes: fumC (FB460_1889, A0A542ZCL7)
  (S)-malate = fumarate + H2O [RHEA:12460]

Sub-pathway: isocitrate from oxaloacetate
Step 1 of 2: citrate synthase (unknown stereospecificity) (EC 2.3.3.16); citrate (Si)-synthase (EC 2.3.3.1). Genes: FB460_1022 (A0A542ZSA5)
  oxaloacetate + acetyl-CoA + H2O = citrate + CoA + H(+) [RHEA:16845]
Step 2 of 2: aconitate hydratase (EC 4.2.1.3). Genes: FB460_0384 (A0A542ZQW4)
  citrate = D-threo-isocitrate [RHEA:10336]

Sub-pathway: succinyl-CoA from 2-oxoglutarate (dehydrogenase route)
Step 1 of 1: dihydrolipoyllysine-residue succinyltransferase (EC 2.3.1.61); oxoglutarate dehydrogenase (succinyl-transferring) (EC 1.2.4.2). Genes: FB460_1438 (A0A542ZB86)
  N(6)-[(R)-dihydrolipoyl]-L-lysyl-[protein] + succinyl-CoA = N(6)-[(R)-S(8)-succinyldihydrolipoyl]-L-lysyl-[protein] + CoA [RHEA:15213]
  N(6)-[(R)-lipoyl]-L-lysyl-[protein] + 2-oxoglutarate + H(+) = N(6)-[(R)-S(8)-succinyldihydrolipoyl]-L-lysyl-[protein] + CO2 [RHEA:12188]

Sub-pathway: succinate from succinyl-CoA (ligase route)
Step 1 of 1: succinate--CoA ligase (ADP-forming) (EC 6.2.1.5); succinate--CoA ligase (GDP-forming) (EC 6.2.1.4). Genes: sucD (FB460_0959, A0A542ZS24), sucC (FB460_0960, A0A542ZSD7)
  succinate + ATP + CoA = succinyl-CoA + ADP + phosphate [RHEA:17661]
  GTP + succinate + CoA = succinyl-CoA + GDP + phosphate [RHEA:22120]

Pathway: tricarboxylic acid cycle (carbohydrate metabolism) in Propioniferax innocua.
